Organism: Streptomyces diastatochromogenes. Proteins placed by automatic annotation (unreviewed entries).

Sub-pathway: L-leucine from 3-methyl-2-oxobutanoate
Step 1 of 4: 2-isopropylmalate synthase (EC 2.3.3.13). Genes: leuA (BEK98_35880, A0A233S292)
  3-methyl-2-oxobutanoate + acetyl-CoA + H2O = (2S)-2-isopropylmalate + CoA + H(+) [RHEA:21524]
Step 2 of 4: 3-isopropylmalate dehydratase (EC 4.2.1.33). Genes: leuD (BEK98_33000, A0A233S4Z1), leuC (BEK98_33005, A0A233S4Z3)
  (2R,3S)-3-isopropylmalate = (2S)-2-isopropylmalate [RHEA:32287]
Step 3 of 4: 3-isopropylmalate dehydrogenase (EC 1.1.1.85). Genes: leuB (BEK98_33210, A0A233S516)
  (2R,3S)-3-isopropylmalate + NAD(+) = 4-methyl-2-oxopentanoate + CO2 + NADH [RHEA:32271]
Step 4 of 4: branched-chain-amino-acid transaminase (EC 2.6.1.42). Genes: BEK98_33205 (A0A233S530)
  L-leucine + 2-oxoglutarate = 4-methyl-2-oxopentanoate + L-glutamate [RHEA:18321]
  L-valine + 2-oxoglutarate = 3-methyl-2-oxobutanoate + L-glutamate [RHEA:24813]
  L-isoleucine + 2-oxoglutarate = (S)-3-methyl-2-oxopentanoate + L-glutamate [RHEA:24801]

Pathway: L-leucine biosynthesis (amino-acid biosynthesis) in Streptomyces diastatochromogenes.
